thiosulfate disproportionation IV (rhodanese)

Organism: Ricinus communis
Source: CastorbeanCyc enzyme list, placed on PMN pathways by enzyme name (computationally predicted pathway/genome database)

Identifier: PWY-5350
Pathway class: Thiosulfate Disproportionation
Evidence in the reference record: experimental

Summary (from the reference record of this pathway):
Cyanide may be produced in plants during a number of biochemical processes including cyanogenic glucoside degradation and ethylene biosynthesis I (plants) (rev in ). Cyanide is quite toxic and plants need mechanisms to protect themselves from this compound. β-cyanoalanine synthases appear to play a primary role in cyanide detoxification in plants (shown in the cyanide degradation pathway), however, other mechansims, such as the thiosulfanate disproportionation depicted in this pathway, may also be part of the cyanide detoxification process. Although the majority of cyanide may be actively metabolised by plants, cyanide may also contribute to the regulation of several plant processes such as ethylene biosynthesis, nitrate assimiliation, and seed germination. Arabidopsis plants have been shown to have thiosulfate sulfurtransferase activity that increases during the 5th and 6th week of the plant growth period [PMID 17408957]. Several sulfurtransferase enzymes have been shown to accept thiosulfate as a substrate in vitro, including ST1 (3-mercaptopyruvate sulfurtransferase), ST2 (3-mercaptopyruvate sulfurtransferase), and ST16 (sulfurtransferase), however, based on their low activity with this substrate, these are not good candidates for participating in this pathway in vivo [PMID 12482606, 10951223]. However, STR18 shows a high degree of activity in vitro [PMID 12482606] and its expression levels are only detectable in 5 and 6 week-old plants, closely matching the rise in thiosulfate sulfurtransferase activity observed in mature plants [PMID 17408957].

Steps:
1. thiosulfate + hydrogen cyanide => 2 H+ + sulfite + thiocyanate (EC 2.8.1.1; THIOSULFATE-SULFURTRANSFERASE-RXN; location: periplasm (sensu Gram-negative Bacteria), cytosol)
   enzyme: thiosulfate sulfurtransferase, encoded by 30169.T000090, 34439.T000002, 27471.T000003

Genes (3): 30169.T000090, 34439.T000002, 27471.T000003
